Organism: Coffea canephora
Source: MapMan bin assignment (PLAZA 5.0)

Component (1):
Cc02_g00340

E2 component Ubc7/13/14 (2):
Cc02_g08050, Cc01_g12630

Adaptor component HRD3 (1):
Cc04_g06210

Substrate recruitment component OS9 (1):
Cc06_g07640

Plant-specific component EBS7 (1):
Cc00_g10760

Plant-specific component PAWH (1):
Cc08_g12200

MapMan bin: Protein homeostasis > ubiquitin-proteasome system > membrane-associated protein degradation > ER-associated protein degradation (ERAD) > HRD1 E3 ubiquitin ligase complex
Identifier: 19.2.4.2.1
Parent bin: Protein homeostasis > ubiquitin-proteasome system > membrane-associated protein degradation > ER-associated protein degradation (ERAD)
Child terms with annotated genes: Protein homeostasis > ubiquitin-proteasome system > membrane-associated protein degradation > ER-associated protein degradation (ERAD) > HRD1 E3 ubiquitin ligase complex > E3 ubiquitin ligase component HRD1 (1); Protein homeostasis > ubiquitin-proteasome system > membrane-associated protein degradation > ER-associated protein degradation (ERAD) > HRD1 E3 ubiquitin ligase complex > E2 ubiquitin-conjugating component Ubc7/13/14 (2); Protein homeostasis > ubiquitin-proteasome system > membrane-associated protein degradation > ER-associated protein degradation (ERAD) > HRD1 E3 ubiquitin ligase complex > adaptor protein component HRD3 (1); Protein homeostasis > ubiquitin-proteasome system > membrane-associated protein degradation > ER-associated protein degradation (ERAD) > HRD1 E3 ubiquitin ligase complex > substrate recruitment component OS9 (1); Protein homeostasis > ubiquitin-proteasome system > membrane-associated protein degradation > ER-associated protein degradation (ERAD) > HRD1 E3 ubiquitin ligase complex > associated plant-specific component EBS7 (1); Protein homeostasis > ubiquitin-proteasome system > membrane-associated protein degradation > ER-associated protein degradation (ERAD) > HRD1 E3 ubiquitin ligase complex > associated plant-specific component PAWH (1)
